Organism: Clostridium tyrobutyricum DIVETGP. Proteins placed by automatic annotation (unreviewed entries).

Sub-pathway: D-glyceraldehyde 3-phosphate and glycerone phosphate from D-tagatose 6-phosphate
Step 1 of 2: tagatose-6-phosphate kinase (EC 2.7.1.144). Genes: CTDIVETGP_2402 (W6NKB9)
  D-tagatofuranose 6-phosphate + ATP = D-tagatofuranose 1,6-bisphosphate + ADP + H(+) [RHEA:12420]

Pathway: D-tagatose 6-phosphate degradation (carbohydrate metabolism) in Clostridium tyrobutyricum DIVETGP.
